MapMan bin: Protein biosynthesis > ribosome biogenesis > large ribosomal subunit (LSU) > LSU processome > pre-60S ribosomal subunit nuclear assembly > ARPF2-ARRS1 assembly complex
Species: Medicago truncatula
Database: MapMan bin assignment (PLAZA 5.0)
Identifier: 17.1.2.2.1.11
Parent bin: Protein biosynthesis > ribosome biogenesis > large ribosomal subunit (LSU) > LSU processome > pre-60S ribosomal subunit nuclear assembly
Child terms with annotated genes: Protein biosynthesis > ribosome biogenesis > large ribosomal subunit (LSU) > LSU processome > pre-60S ribosomal subunit nuclear assembly > ARPF2-ARRS1 assembly complex > component ARPF2 (1); Protein biosynthesis > ribosome biogenesis > large ribosomal subunit (LSU) > LSU processome > pre-60S ribosomal subunit nuclear assembly > ARPF2-ARRS1 assembly complex > component ARRS1 (1)

Protein biosynthesis > ribosome biogenesis > large ribosomal subunit (LSU) > LSU processome > pre-60S ribosomal subunit nuclear assembly > ARPF2-ARRS1 assembly complex > component ARPF2 (1):
Medtr1g061160

Protein biosynthesis > ribosome biogenesis > large ribosomal subunit (LSU) > LSU processome > pre-60S ribosomal subunit nuclear assembly > ARPF2-ARRS1 assembly complex > component ARRS1 (1):
Medtr2g008870
